Glycerophospholipid metabolism in Salibacterium salarium

Class: Membrane lipid metabolism. Proteins placed by automatic annotation (unreviewed entries).

Member: glycerol-3-phosphate dehydrogenase [NAD(P)(+)] (EC 1.1.1.94); glycerol-3-phosphate dehydrogenase (NAD(+)) (EC 1.1.1.8). Genes: gpsA (D7Z54_10960, A0A3R9WTW0), gpsA (D7Z54_09045, A0A428N5R2)
  sn-glycerol 3-phosphate + NAD(+) = dihydroxyacetone phosphate + NADH + H(+) [RHEA:11092]
  sn-glycerol 3-phosphate + NADP(+) = dihydroxyacetone phosphate + NADPH + H(+) [RHEA:11096]
Member: heptaprenylglyceryl phosphate synthase (EC 2.5.1.n9). Genes: pcrB (D7Z54_07110, A0A3R9QUR5), pcrB (D7Z54_19170, A0A428N0B3)
  sn-glycerol 1-phosphate + all-trans-heptaprenyl diphosphate = 3-heptaprenyl-sn-glycero-1-phosphate + diphosphate [RHEA:33495]
